Tetrahydrofolate biosynthesis in Micromonospora carbonacea

Class: Cofactor biosynthesis. Proteins placed by automatic annotation (unreviewed entries).

Sub-pathway: 2-amino-4-hydroxy-6-hydroxymethyl-7,8-dihydropteridine diphosphate from 7,8-dihydroneopterin triphosphate
Step 3 of 4: dihydroneopterin aldolase (EC 4.1.2.25). Genes: GA0070563_101125 (A0A1C4TZ79)
  7,8-dihydroneopterin = 6-hydroxymethyl-7,8-dihydropterin + glycolaldehyde [RHEA:10540]
Step 4 of 4: 2-amino-4-hydroxy-6-hydroxymethyldihydropteridine diphosphokinase (EC 2.7.6.3). Genes: GA0070563_101126 (A0A1C4TZH3)
  6-hydroxymethyl-7,8-dihydropterin + ATP = (7,8-dihydropterin-6-yl)methyl diphosphate + AMP + H(+) [RHEA:11412]

Not placed at a step:
Other members. Genes: GA0070563_112267 (A0A1C5AEI7)
